Organism: Legionella rubrilucens. Proteins placed by automatic annotation (unreviewed entries).

Sub-pathway: AMP from IMP
Step 1 of 2: adenylosuccinate synthase (EC 6.3.4.4). Genes: purA (Lrub_0860, A0A0W0XUG4)
  IMP + L-aspartate + GTP = N(6)-(1,2-dicarboxyethyl)-AMP + GDP + phosphate + 2 H(+) [RHEA:15753]
Step 2 of 2: adenylosuccinate lyase (EC 4.3.2.2). Genes: purB (Lrub_2236, A0A0W0XSF3)
  (2S)-2-[5-amino-1-(5-phospho-beta-D-ribosyl)imidazole-4-carboxamido]succinate = 5-amino-1-(5-phospho-beta-D-ribosyl)imidazole-4-carboxamide + fumarate [RHEA:23920]
  N(6)-(1,2-dicarboxyethyl)-AMP = fumarate + AMP [RHEA:16853]

Pathway: AMP biosynthesis via de novo pathway (purine metabolism) in Legionella rubrilucens.
